EMBL GEMs Sphingorhabdus flavimaris SMR4y: Amino acids and related molecules
Organism: Sphingorhabdus flavimaris SMR4y
6 reactions and 4 genes.
The model file names no subsystems; reactions are grouped by the subsystem or pathway that their identifiers have in BiGG, VMH, KEGG or MetaCyc, so a group may be only a fragment of its pathway.

reaction | equation | compartment | EC | gene rule | PMID
Dihydroxy acid dehydratase  2 3 dihydroxy 3 methylpentanoate | (R)-2,3-Dihydroxy-3-methylpentanoate -> H2O + R 2 Oxo 3 methylpentanoate | cytosol | - | - | -
Isoleucine dehydrogenase | H2O + L-Isoleucine + NAD+ <-> H+ + NADH + Ammonium + R 2 Oxo 3 methylpentanoate | cytosol | 1.4.1.20, 1.4.1.9 | WP_089132800.1 | -
Histidinol phosphate transaminase | L-Glutamate + 3-(Imidazol-4-yl)-2-oxopropyl phosphate -> 2-Oxoglutarate + H+ + L-Histidinol phosphate | cytosol | 2.6.1.9 | WP_089133719.1 | -
Phosphoribosyl AMP cyclohydrolase | H+ + H2O + 1-(5-Phosphoribosyl)-AMP -> 1-(5-Phosphoribosyl)-5-[(5-phosphoribosylamino)methylideneamino]imidazole-4-carboxamide | cytosol | 3.5.4.19 | WP_089132758.1 | -
5 deoxyribos 5 ylhomocysteinase | H2O + S-Ribosyl-L-homocysteine -> L-Homocysteine + D-Ribose | cytosol | 4.4.1.21 | - | -
Tryptophanase  L cysteine | L-Cysteine + H2O -> H+ + Hydrogen sulfide + Ammonium + Pyruvate | cytosol | 4.4.1.1, 4.4.1.28, 4.4.1.8 | WP_089133036.1 | -